Organism: Effusibacillus dendaii. Proteins placed by automatic annotation (unreviewed entries).

Member: UDP-glucose 4-epimerase (EC 5.1.3.2). Genes: skT53_27920 (A0A7I8DCQ5)
  UDP-alpha-D-glucose = UDP-alpha-D-galactose [RHEA:22168]

Pathway: galactose metabolism (carbohydrate metabolism) in Effusibacillus dendaii.
